# Sulfur relay system - Symbiobacterium thermophilum
KEGG pathway sth04122
Organism: Symbiobacterium thermophilum (Prokaryotes > Bacteria > Clostridia > Symbiobacterium)
Projected from a reference pathway through KEGG orthologs, so not all of it need apply to this organism.
Class: Genetic Information Processing > Folding, sorting and degradation

## Interactions and regulation (reference wiring, genes placed by orthology)
* STH2052 [moaD] group (STH2052 [moaD], STH2887 [moaD], STH3282 [moaD], STH3180 [moaX]) binds STH1126 [moeB]/STH1127 [moeB].
* STH2052 [moaD] group activates STH3180 [moaX].
* STH2390 [iscS]/STH641 [iscS] activates STH1126 [moeB]/STH1127 [moeB].

## Genes
* STH2390: cysteine desulfurase [K04487; EC 2.8.1.7]
* STH641: cysteine desulfurase [K04487; EC 2.8.1.7]
* STH2389: tRNA (5-methylaminomethyl-2-thiouridylate)-methyltransferase [K00566; EC 2.8.1.13]
* STH2904: molybdenum cofactor biosynthesis protein A [K03639; EC 4.1.99.22]
* STH2052: conserved hypothetical protein [K03636]
* STH2887: molybdopterin converting factor small subunit [K03636]
* STH3282: molybdopterin converting factor small subunit [K03636]
* STH3180: molybdopterin converting factor-like protein [K21142; EC 2.8.1.12]
* STH1126: putative molybdopterin biosynthesis protein [K21029; EC 2.7.7.80]
* STH1127: molybdopterin biosynthesis protein [K21029; EC 2.7.7.80]
* STH2903: molybdenum cofactor biosynthesis protein C [K03637; EC 4.6.1.17]
* STH1612: molybdopterin precursor biosynthesis protein [K03638; EC 2.7.7.75]
* STH1150: conserved hypothetical protein [K21140; EC 3.13.1.6]
* STH1151: conserved hypothetical protein [K21140; EC 3.13.1.6]
* STH105: conserved hypothetical protein
* STH1478: conserved hypothetical protein
